L-proline degradation into L-glutamate in Sulfitobacter noctilucicola

Class: Amino-acid degradation. Proteins placed by automatic annotation (unreviewed entries).

Sub-pathway: L-glutamate from L-proline
Step 2 of 2: L-glutamate gamma-semialdehyde dehydrogenase (EC 1.2.1.88); proline dehydrogenase (EC 1.5.5.2). Genes: GGR93_003071 (A0A7W6MB06)
  L-glutamate 5-semialdehyde + NAD(+) + H2O = L-glutamate + NADH + 2 H(+) [RHEA:30235]
  L-proline + a quinone = (S)-1-pyrroline-5-carboxylate + a quinol + H(+) [RHEA:23784]
